Glutamate metabolism in Vibrio aerogenes CECT 7868
Subsystem of EMBL GEMs Vibrio aerogenes CECT 7868, a genome-scale metabolic model of Vibrio aerogenes CECT 7868. It holds 6 reactions and 12 genes.
The model file names no subsystems; reactions are grouped by the subsystem or pathway that their identifiers have in BiGG, VMH, KEGG or MetaCyc, so a group may be only a fragment of its pathway.

1. Glutaminase (GLUNpp), EC 6.3.5.5
   L-Glutamine + H2O -> L-Glutamate + Ammonium  (periplasm)
   Genes: WP_073604532.1 or WP_073605465.1

2. Glutamine synthetase (GLNS), EC 6.3.1.2
   ATP + L-Glutamate + Ammonium -> ADP + L-Glutamine + H+ + Phosphate  (cytosol)
   Genes: WP_073603690.1 or WP_073605502.1

3. Glutaminase (GLUN), EC 6.3.5.5
   L-Glutamine + H2O -> L-Glutamate + Ammonium  (cytosol)
   Genes: WP_073603101.1 or WP_073603524.1 or WP_073604532.1

4. Glutamate Decarboxylase (GLUDC), EC 4.1.1.15
   L-Glutamate + H+ -> 4-Aminobutanoate + CO2  (cytosol)
   Genes: WP_073605319.1

5. Glutamate dehydrogenase  NAD (GLUDxi), EC 1.4.1.4
   L-Glutamate + H2O + NAD+ -> 2-Oxoglutarate + H+ + NADH + Ammonium  (cytosol)
   Genes: WP_084193326.1

6. Glutamate synthase (NADPH) (GLUSy), EC 1.4.1.13
   2-Oxoglutarate + L-Glutamine + H+ + NADPH -> 2 L-Glutamate + NADP+  (cytosol)
   Genes: (WP_073602578.1 and WP_073602579.1) or (WP_073602580.1 and WP_073602581.1)